One subsystem of EMBL GEMs Lactobacillus manihotivorans DSM 13343 JCM 12514, a genome-scale metabolic model of Lactobacillus manihotivorans DSM 13343 JCM 12514: 4 reactions and 2 genes.
The model file names no subsystems; reactions are grouped by the subsystem or pathway that their identifiers have in BiGG, VMH, KEGG or MetaCyc, so a group may be only a fragment of its pathway.

- 4-Amino-5-hydroxymethyl-2-methylpyrimidine + CTP => 4-Amino-2-methyl-5-phosphomethylpyrimidine + CDP + H+ in the cytosol. Hydroxymethylpyrimidine kinase (CTP), encoded by WP_056962972.1.
- 4-Amino-5-hydroxymethyl-2-methylpyrimidine + UTP => 4-Amino-2-methyl-5-phosphomethylpyrimidine + H+ + UDP in the cytosol. Hydroxymethylpyrimidine kinase (UTP), encoded by WP_056962972.1.
- 4-Amino-5-hydroxymethyl-2-methylpyrimidine + GTP => 4-Amino-2-methyl-5-phosphomethylpyrimidine + GDP + H+ in the cytosol. Hydroxymethylpyrimidine kinase (GTP), encoded by WP_056962972.1.
- D-4'-Phosphopantothenate + CTP + L-Cysteine => N-((R)-4-Phosphopantothenoyl)-L-cysteine + CDP + H+ + Phosphate in the cytosol. Phosphopantothenate-cysteine ligase (EC 6.3.2.5), encoded by WP_056962304.1.

Subsystem: Vitamins and Cofactor Biosynthesis